FMN biosynthesis in Rhodotorula taiwanensis

Class: Cofactor biosynthesis. Proteins placed by automatic annotation (unreviewed entries).

Other members. Genes: BMF94_0913 (A0A2S5BGG3)
